# A6IUQ8
Organism: Rattus norvegicus (translated from human by orthology)
Identifier: A6IUQ8

Regulation collected from pathway and interaction resources:
1. Ets1 regulates transcription of A6IUQ8 [JASPAR, PAZAR, DoRothEA confidence C; PMID 20019798]